A KEGG organism pathway
Organism: Petrimonas mucosa (Prokaryotes > Bacteria > Bacteroidota > Petrimonas)
Genes are placed on KEGG's reference pathway by orthology. The organism may not use every step.

## Reaction sequence 1
1) Phosphatidate => CDP-diacylglycerol. CTP + Phosphatidate <=> Diphosphate + CDP-diacylglycerol (R01799, EC 2.7.7.41). Catalysed by phosphatidate cytidylyltransferase: cdsA (ING2E5A_1481).
2) CDP-diacylglycerol => Phosphatidylserine. CDP-diacylglycerol + L-Serine <=> CMP + Phosphatidylserine (R01800, EC 2.7.8.8). Catalysed by CDP-diacylglycerol---serine O-phosphatidyltransferase: pssA (ING2E5A_2652).
3) Phosphatidylserine => Phosphatidylethanolamine. Phosphatidylserine <=> Phosphatidylethanolamine + CO2 (R02055, EC 4.1.1.65). Catalysed by phosphatidylserine decarboxylase: psd (ING2E5A_2651).

## Further reactions
  1,2-Diacyl-sn-glycerol => Phosphatidate. ATP + 1,2-Diacyl-sn-glycerol <=> ADP + Phosphatidate (R02240, EC 2.7.1.107). Catalysed by diacylglycerol kinase (ATP): ING2E5A_1380; diacylglycerol kinase (ATP): dagK (ING2E5A_1772).
  sn-Glycero-3-phosphocholine => sn-Glycerol 3-phosphate + Choline. sn-Glycero-3-phosphocholine + H2O <=> Choline + sn-Glycerol 3-phosphate (R01030, EC 3.1.4.46). Catalysed by glycerophosphoryl diester phosphodiesterase: yhdW (ING2E5A_0346), Gde1 (ING2E5A_1362), ING2E5A_1552, ING2E5A_1608.
  sn-Glycerol 3-phosphate <=> Glycerone phosphate. sn-Glycerol 3-phosphate + NAD+ <=> Glycerone phosphate + NADH + H+ (R00842, EC 1.1.1.94). Catalysed by glycerol-3-phosphate dehydrogenase (NAD(P)+): gpsA2 (ING2E5A_0844).
  1-Acyl-sn-glycerol 3-phosphate => Phosphatidate. Phosphatidate + CoA <=> 1-Acyl-sn-glycerol 3-phosphate + Acyl-CoA (R02241, EC 2.3.1.51). Catalysed by 1-acyl-sn-glycerol-3-phosphate acyltransferase: Agpat1 (ING2E5A_1477).
  sn-Glycerol 3-phosphate <=> Glycerone phosphate. sn-Glycerol 3-phosphate + NADP+ <=> Glycerone phosphate + NADPH + H+ (R00844, EC 1.1.1.94). Catalysed by glycerol-3-phosphate dehydrogenase (NAD(P)+): gpsA2.
  sn-Glycero-3-phosphoethanolamine => Ethanolamine + sn-Glycerol 3-phosphate. sn-Glycero-3-phosphoethanolamine + H2O <=> Ethanolamine + sn-Glycerol 3-phosphate (R01470, EC 3.1.4.46). Catalysed by glycerophosphoryl diester phosphodiesterase: yhdW, Gde1, ING2E5A_1552, ING2E5A_1608.
  Phosphatidylglycerol => Cardiolipin. 2 Phosphatidylglycerol <=> Cardiolipin + Glycerol (R07390, EC 2.7.8.-). Catalysed by cardiolipin synthase A/B: clsA (ING2E5A_0933).

This pathway is Glycerophospholipid metabolism - Petrimonas mucosa.
KEGG pathway pmuc00564
Class: Metabolism > Lipid metabolism

## Modules complete in this genome
  Phosphatidylethanolamine (PE) biosynthesis, PA => PS => PE (M00093)
